Pathway: Phenylalanine, tyrosine and tryptophan biosynthesis - Brevibacterium linens BS258
KEGG pathway bly00400
Organism: Brevibacterium linens BS258 (Prokaryotes > Bacteria > Actinomycetota > Brevibacterium)
Projected from a reference pathway through KEGG orthologs, so not all of it need apply to this organism.
Class: Metabolism > Amino acid metabolism

Shikimate pathway, phosphoenolpyruvate + erythrose-4P => chorismate (module M00022, partly present):
(1) Phosphoenolpyruvate + D-Erythrose 4-phosphate => 2-Dehydro-3-deoxy-D-arabino-heptonate 7-phosphate. Phosphoenolpyruvate + D-Erythrose 4-phosphate + H2O <=> 2-Dehydro-3-deoxy-D-arabino-heptonate 7-phosphate + Orthophosphate (R01826, EC 2.5.1.54). Catalysed by 3-deoxy-7-phosphoheptulonate synthase: A2T55_10740.
(2) 2-Dehydro-3-deoxy-D-arabino-heptonate 7-phosphate => 3-Dehydroquinate. 2-Dehydro-3-deoxy-D-arabino-heptonate 7-phosphate <=> 3-Dehydroquinate + Orthophosphate (R03083, EC 4.2.3.4). Catalysed by 3-dehydroquinate synthase: A2T55_09950.
(3) 3-Dehydroquinate <=> 3-Dehydroshikimate. 3-Dehydroquinate <=> 3-Dehydroshikimate + H2O (R03084, EC 4.2.1.10). Catalysed by 3-dehydroquinate dehydratase I: A2T55_16765; 3-dehydroquinate dehydratase II: A2T55_15550.
(4) 3-Dehydroshikimate <=> Shikimate. Reaction R02413. No gene is listed for this step.
(5) Shikimate => Shikimate 3-phosphate. ATP + Shikimate <=> ADP + Shikimate 3-phosphate (R02412, EC 2.7.1.71). Catalysed by shikimate kinase: A2T55_09955.
(6) Shikimate 3-phosphate <=> 5-O-(1-Carboxyvinyl)-3-phosphoshikimate. Phosphoenolpyruvate + Shikimate 3-phosphate <=> Orthophosphate + 5-O-(1-Carboxyvinyl)-3-phosphoshikimate (R03460, EC 2.5.1.19). Catalysed by 3-phosphoshikimate 1-carboxyvinyltransferase: A2T55_08065.
(7) 5-O-(1-Carboxyvinyl)-3-phosphoshikimate => Chorismate. 5-O-(1-Carboxyvinyl)-3-phosphoshikimate <=> Chorismate + Orthophosphate (R01714, EC 4.2.3.5). Catalysed by chorismate synthase: A2T55_09960.

Tryptophan biosynthesis, chorismate => tryptophan (module M00023, partly present):
(1) Chorismate => Anthranilate. Chorismate + Ammonia <=> Anthranilate + Pyruvate + H2O (R00985, EC 4.1.3.27). Catalysed by anthranilate synthase component I: A2T55_09815. Alternatively: Chorismate + L-Glutamine <=> Anthranilate + Pyruvate + L-Glutamate (R00986, EC 4.1.3.27). Catalysed by anthranilate synthase component I: A2T55_09815.
(2) Anthranilate <=> N-(5-Phospho-D-ribosyl)anthranilate. N-(5-Phospho-D-ribosyl)anthranilate + Diphosphate <=> Anthranilate + 5-Phospho-alpha-D-ribose 1-diphosphate (R01073, EC 2.4.2.18). Catalysed by anthranilate phosphoribosyltransferase: A2T55_09080.
(3) N-(5-Phospho-D-ribosyl)anthranilate <=> 1-(2-Carboxyphenylamino)-1-deoxy-D-ribulose 5-phosphate (R03509, EC 5.3.1.24). Catalysed by phosphoribosyl isomerase A: A2T55_11420.
(4) 1-(2-Carboxyphenylamino)-1-deoxy-D-ribulose 5-phosphate <=> Indoleglycerol phosphate. 1-(2-Carboxyphenylamino)-1-deoxy-D-ribulose 5-phosphate <=> Indoleglycerol phosphate + CO2 + H2O (R03508, EC 4.1.1.48). Catalysed by indole-3-glycerol phosphate synthase: A2T55_09800.
(5) Indoleglycerol phosphate <=> L-Tryptophan. L-Serine + Indoleglycerol phosphate <=> L-Tryptophan + D-Glyceraldehyde 3-phosphate + H2O (R02722, EC 4.2.1.20). Catalysed by tryptophan synthase alpha chain: A2T55_09790; tryptophan synthase beta chain: A2T55_09795.

Phenylalanine biosynthesis, chorismate => phenylpyruvate => phenylalanine (module M00024, partly present):
(1) Chorismate <=> Prephenate (R01715, EC 5.4.99.5). Catalysed by chorismate mutase: A2T55_08455.
(2) Prephenate => Phenylpyruvate. Prephenate <=> Phenylpyruvate + H2O + CO2 (R01373, EC 4.2.1.51). Catalysed by prephenate dehydratase: A2T55_16505.
(3) Phenylpyruvate <=> L-Phenylalanine. L-Phenylalanine + 2-Oxoglutarate <=> Phenylpyruvate + L-Glutamate (R00694, EC 2.6.1.9). Catalysed by histidinol-phosphate aminotransferase: A2T55_04555, A2T55_11440, A2T55_12845.

Tyrosine biosynthesis, chorismate => HPP => tyrosine (module M00025, partly present):
(1) Chorismate <=> Prephenate. Reaction R01715 (A2T55_08455), as in step 1 of module M00024.
(2) Prephenate <=> 3-(4-Hydroxyphenyl)pyruvate. Prephenate + NAD+ <=> 3-(4-Hydroxyphenyl)pyruvate + CO2 + NADH + H+ (R01728, EC 1.3.1.12). Catalysed by prephenate dehydrogenase: A2T55_10865.
(3) 3-(4-Hydroxyphenyl)pyruvate <=> L-Tyrosine. L-Tyrosine + 2-Oxoglutarate <=> 3-(4-Hydroxyphenyl)pyruvate + L-Glutamate (R00734, EC 2.6.1.9). Catalysed by histidinol-phosphate aminotransferase: A2T55_04555, A2T55_11440, A2T55_12845.

Further reactions:
  L-Arogenate => L-Phenylalanine. L-Arogenate <=> L-Phenylalanine + H2O + CO2 (R00691, EC 4.2.1.51). Catalysed by prephenate dehydratase: A2T55_16505.
  3-Dehydroshikimate => 3,4-Dihydroxybenzoate. 3-Dehydroshikimate <=> 3,4-Dihydroxybenzoate + H2O (R01627, EC 4.2.1.118). Catalysed by 3-dehydroshikimate dehydratase: A2T55_15565.
  Shikimate <=> 3-Dehydroshikimate. Shikimate + NAD+ <=> 3-Dehydroshikimate + NADH + H+ (R06847, EC 1.1.1.24). Catalysed by quinate/shikimate dehydrogenase (NAD+): A2T55_15545.
  Indoleglycerol phosphate <=> Indole. Indoleglycerol phosphate <=> Indole + D-Glyceraldehyde 3-phosphate (R02340, EC 4.2.1.20). Catalysed by tryptophan synthase alpha chain: A2T55_09790; tryptophan synthase beta chain: A2T55_09795.
  Indole => L-Tryptophan. L-Serine + Indole <=> L-Tryptophan + H2O (R00674, EC 4.2.1.20). Catalysed by tryptophan synthase alpha chain: A2T55_09790; tryptophan synthase beta chain: A2T55_09795.
  Quinate <=> 3-Dehydroquinate. Quinate + NAD+ <=> 3-Dehydroquinate + NADH + H+ (R01872, EC 1.1.1.24). Catalysed by quinate/shikimate dehydrogenase (NAD+): A2T55_15545.
